A KEGG organism pathway
Organism: Algibacter luteus (Prokaryotes > Bacteria > Bacteroidota > Algibacter)
Derived from the reference map by orthology, which does not show that the pathway is active here.
Only part of this genome's gene assignments is listed here.

[Interactions and regulation (reference wiring, genes placed by orthology)]
- lpxA activates KDO2-lipid A.

[Genes]
- lpxA (O5O44_09520): acyl-ACP--UDP-N-acetylglucosamine O-acyltransferase [K00677; EC 2.3.1.129]
- O5O44_08780: N-acetylmuramoyl-L-alanine amidase [K01448; EC 3.5.1.28]
- O5O44_14230: N-acetylmuramoyl-L-alanine amidase [K01448; EC 3.5.1.28]
- O5O44_05330: peptidylprolyl isomerase [K03767; EC 5.2.1.8]
- O5O44_12100: peptidylprolyl isomerase [K03767; EC 5.2.1.8]

Name of this pathway: Cationic antimicrobial peptide (CAMP) resistance - Algibacter luteus
KEGG pathway alut01503
Class: Human Diseases > Drug resistance: antimicrobial

Cationic antimicrobial peptides (CAMPs) play an important role in host defense against microbial infection and are key components of the innate immune response. These are found among all classes of life ranging from prokaryotes to humans. In addition to the natural peptides, thousands of synthetic variants have been produced. CAMPs weaken the integrity of the bacterial inner and outer membranes and subsequently kill bacterial cells. On the other hand, bacteria have developed a number of mechanisms against CAMPs. These resistance mechanisms include decreased affinity to CAMPs by substitution of anionic cell surface constituents with cationic molecules; biosynthesis and crosslinking of cell envelope components; external trapping mechanisms that bind or neutralize the CAMPs by direct secretion of proteins, or the release of CAMPs binding molecules from the host cell surface; membrane efflux pumps; and production of peptidases.
